One subsystem of Gut microbiome atlas model msp_1082, a genome-scale metabolic model of unclassified Clostridiales 1 (metagenomic species pangenome msp_1082): 4 reactions.
The model file names no subsystems; reactions are grouped by the subsystem or pathway that their identifiers have in BiGG, VMH, KEGG or MetaCyc, so a group may be only a fragment of its pathway.

reaction | equation | compartment | EC | gene rule | PMID
Propane-1,2-diol:NAD+ oxidoreductase | NADH + H+ + L-Lactaldehyde => NAD + 1,2-Propanediol | cytosol | 1.1.1.77 | - | -
Acetyl-CoA:formate C-acetyltransferase | CoA + 2-Oxobutyrate => Formate + Propionyl-CoA | cytosol | 2.3.1.54 | - | -
acetyl-CoA:phosphate acetyltransferase | Phosphate + H+ + Propionyl-CoA <=> CoA + Propionyl phosphate | cytosol | 2.3.1.8 | - | -
ATP:acetate phosphotransferase | ADP + Propionyl phosphate => ATP + H+ + Propionate | cytosol | 2.7.2.1, 2.7.2.15 | - | -

Subsystem: Propanoate metabolism